AGORA2 Corynebacterium jeddahense JCB: Pyrimidine synthesis
Organism: Corynebacterium jeddahense JCB
9 reactions and 12 genes.

1. Carbamoyl-Phosphate Synthase (Glutamine-Hydrolysing) (CBPS), EC 6.3.5.5
   2 ATP + L-glutamine + Water + Bicarbonate -> 2 ADP + Carbamoyl phosphate + L-glutamate + 2 proton + hydrogenphosphate  (cytosol)
   Genes: TY08_RS07510 and TY08_RS07505

2. aspartate carbamoyltransferase (ASPCT), EC 2.1.3.2
   L-aspartate + Carbamoyl phosphate -> N-Carbamoyl-L-aspartate + proton + hydrogenphosphate  (cytosol)
   Genes: TY08_RS12795

3. Dihydroorotase (DHORTS), EC 3.5.2.3
   (S)-dihydroorotate + Water <-> N-Carbamoyl-L-aspartate + proton  (cytosol)
   Genes: TY08_RS07515

4. CTP Synthase (Glutamine) (CTPS2), EC 6.3.4.2
   ATP + L-glutamine + Water + UTP -> ADP + CTP + L-glutamate + 2 proton + hydrogenphosphate  (cytosol)

5. dihydoorotic acid dehydrogenase (quinone8) (DHORD2), EC 1.3.5.2
   (S)-dihydroorotate + Ubiquinone-8 -> Orotate + Ubiquinol-8  (cytosol)
   Genes: TY08_RS08615

6. Orotidine-5-phosphate pyrophosphate phosphoribosyltransferase (OROTPT), EC 2.4.2.10
   Orotate + 5-Phospho-alpha-D-ribose 1-diphosphate -> Orotidine 5-phosphate + Diphosphate  (cytosol)
   Genes: TY08_RS02455

7. Orotidine-5-Phosphate Decarboxylase (OMPDC), EC 4.1.1.23
   proton + Orotidine 5-phosphate -> Carbon dioxide + UMP  (cytosol)
   Genes: TY08_RS07500

8. dihydroorotic acid (menaquinone-8) (DHORD5), EC 1.3.5.2
   (S)-dihydroorotate + Menaquinone 8 -> Menaquinol 8 + Orotate  (cytosol)
   Genes: TY08_RS08615

9. yUMP synthetase (YUMPS), EC 4.2.1.70
   alpha-D-Ribose 5-phosphate + uracil <-> Water + Pseudouridine 5-phosphate  (cytosol)
   Genes: (TY08_RS00145 and TY08_RS01825) or (TY08_RS10880 and unknown genes and TY08_RS10740 and TY08_RS05660 and unknown gene)